A KEGG organism pathway
Organism: Aspergillus luchuensis (Eukaryotes > Fungi > Ascomycetes > Eurotiomycetes)
Derived from the reference map by orthology, which does not show that the pathway is active here.

Reaction sequence 1:
1) Starch => D-Glucose 1-phosphate. Starch + Orthophosphate <=> Amylose + D-Glucose 1-phosphate (R02111, EC 2.4.1.1). Catalysed by glycogen phosphorylase: GPH1 (AKAW2_30497S); glycogen debranching enzyme: AKAW2_20712S.
2) D-Glucose 1-phosphate <=> D-Glucose 6-phosphate (R08639, EC 5.4.2.2). Catalysed by phosphoglucomutase: PGM2 (AKAW2_10634S), PGM3 (AKAW2_11569A).

Reaction sequence 2 (genes listed for only part of it):
1) D-Glucose 1-phosphate => UDP-glucose. UTP + D-Glucose 1-phosphate <=> Diphosphate + UDP-glucose (R00289, EC 2.7.7.9). Catalysed by UTP--glucose-1-phosphate uridylyltransferase: UGP1 (AKAW2_81050S).
2) UDP-glucose => Amylose. UDP-glucose + Amylose <=> UDP + Amylose (R00292, EC 2.4.1.11). Catalysed by glycogen synthase: GSY1 (AKAW2_10876S).
3) From the substrate of step 1: D-Glucose 1-phosphate => ADP-glucose. Reaction R00948. No gene is listed for this step.
4) ADP-glucose => Amylose. Reaction R02421. No gene is listed for this step.
5) Amylose <=> Starch (R02110, EC 2.4.1.18). Catalysed by 1,4-alpha-glucan branching enzyme: GLC3 (AKAW2_41086A).

Further reactions:
- D-Glucose => D-Glucose 6-phosphate. ATP + D-Glucose <=> ADP + D-Glucose 6-phosphate (R00299, EC 2.7.1.1). Catalysed by hexokinase: HXK1 (AKAW2_11207A), AKAW2_20154A, AKAW2_52003A, GLK1 (AKAW2_61198S).
- alpha,alpha-Trehalose => D-Glucose. alpha,alpha-Trehalose + H2O <=> 2 D-Glucose (R00010, EC 3.2.1.28). Catalysed by alpha,alpha-trehalase: NTH1 (AKAW2_20983A).
- D-Glucose 6-phosphate <=> D-Fructose 6-phosphate (R00771, EC 5.3.1.9). Catalysed by glucose-6-phosphate isomerase: PGI1 (AKAW2_70453S).
- UDP-glucose + D-Glucose 6-phosphate => alpha,alpha'-Trehalose 6-phosphate. UDP-glucose + alpha-D-Glucose 6-phosphate <=> UDP + alpha,alpha'-Trehalose 6-phosphate (R02737, EC 2.4.1.15). Catalysed by trehalose 6-phosphate synthase: AKAW2_11415S, AKAW2_40907A, TPS1 (AKAW2_51845A); trehalose 6-phosphate synthase/phosphatase: TPS2 (AKAW2_80941A).
- alpha,alpha'-Trehalose 6-phosphate => alpha,alpha-Trehalose. alpha,alpha'-Trehalose 6-phosphate + H2O <=> alpha,alpha-Trehalose + Orthophosphate (R02778, EC 3.1.3.12). Catalysed by trehalose 6-phosphate synthase/phosphatase: TPS2.
- Cellulose => Cellobiose. Cellulose + H2O <=> Cellulose + Cellobiose (R02886, EC 3.2.1.91). Catalysed by cellulose 1,4-beta-cellobiosidase: AKAW2_10448A, AKAW2_11359A; cellulose 1,4-beta-cellobiosidase: AKAW2_30808A, AKAW2_81170S.
- Cellobiose => D-Glucose. Cellobiose + H2O <=> 2 D-Glucose (R00306, EC 3.2.1.21). Catalysed by beta-glucosidase: AKAW2_50772A; beta-glucosidase: AKAW2_11320A, AKAW2_11596S, AKAW2_31238A, AKAW2_40871A, AKAW2_50906S, AKAW2_51528S, AKAW2_52066S, AKAW2_60265A, AKAW2_60506S, AKAW2_70933S, AKAW2_70948A, AKAW2_80034S, AKAW2_80545A.
- Cellulose => Cellodextrin. Cellulose + H2O <=> Cellulose + Cellodextrin (R11307, EC 3.2.1.4). Catalysed by endoglucanase: AKAW2_10447A, AKAW2_11396A, AKAW2_70537A.
- Cellodextrin => Cellobiose + D-Glucose. Cellodextrin + (n-2) H2O <=> (n-2) D-Glucose + Cellobiose (R02887, EC 3.2.1.21). Catalysed by beta-glucosidase: AKAW2_50772A; beta-glucosidase: AKAW2_11320A, AKAW2_11596S, AKAW2_31238A, AKAW2_40871A, AKAW2_50906S, AKAW2_51528S, AKAW2_52066S, AKAW2_60265A, AKAW2_60506S, AKAW2_70933S, AKAW2_70948A, AKAW2_80034S, AKAW2_80545A.
- Cellodextrin <=> Cellobiose (R11308, EC 3.2.1.4, 3.2.1.91). Catalysed by endoglucanase: AKAW2_10447A, AKAW2_11396A, AKAW2_70537A; cellulose 1,4-beta-cellobiosidase: AKAW2_10448A, AKAW2_11359A; cellulose 1,4-beta-cellobiosidase: AKAW2_30808A, AKAW2_81170S.
- ADP-glucose => D-Glucose 1-phosphate. ADP-glucose + H2O <=> AMP + D-Glucose 1-phosphate (R00951, EC 3.6.1.21). Catalysed by ADP-sugar diphosphatase: AKAW2_50821S.
- Starch => D-Glucose. Starch + H2O <=> D-Glucose + Starch (R01790, EC 3.2.1.3). Catalysed by glucoamylase: AKAW2_51008A.
- Starch <=> Dextrin + Maltose (R02112, EC 3.2.1.1). Catalysed by alpha-amylase: AKAW2_10274A, AKAW2_11494S, AKAW2_30313A, AKAW2_40361S, AKAW2_40362S, AKAW2_60007A, AMY1 (AKAW2_70547S), AKAW2_80306A, AKAW2_81191S.
- Maltose => D-Glucose. Maltose + H2O <=> 2 D-Glucose (R00028, EC 3.2.1.20). Catalysed by alpha-glucosidase: AKAW2_10511A, AKAW2_11100A, AKAW2_30314A.
- Dextrin => D-Glucose. Dextrin + H2O <=> D-Glucose + Dextrin (R01791, EC 3.2.1.3). Catalysed by glucoamylase: AKAW2_51008A.
- Maltodextrin => Maltose. Maltodextrin + H2O <=> Maltose (R11262, EC 3.2.1.1). Catalysed by alpha-amylase: AKAW2_10274A, AKAW2_11494S, AKAW2_30313A, AKAW2_40361S, AKAW2_40362S, AKAW2_60007A, AMY1, AKAW2_80306A, AKAW2_81191S.
- Sucrose => D-Glucose + D-Fructose. Sucrose + H2O <=> D-Fructose + D-Glucose (R00801, EC 3.2.1.20, 3.2.1.26). Catalysed by alpha-glucosidase: AKAW2_10511A, AKAW2_11100A, AKAW2_30314A; beta-fructofuranosidase: AKAW2_52028S, AKAW2_60653A.
- D-Fructose => D-Fructose 6-phosphate. ATP + D-Fructose <=> ADP + D-Fructose 6-phosphate (R00760, EC 2.7.1.1). Catalysed by hexokinase: HXK1, AKAW2_20154A, AKAW2_52003A, GLK1.
- Sucrose 6-phosphate => D-Fructose + D-Glucose 6-phosphate. Sucrose 6-phosphate + H2O <=> D-Fructose + D-Glucose 6-phosphate (R03921, EC 3.2.1.26). Catalysed by beta-fructofuranosidase: AKAW2_52028S, AKAW2_60653A.
- UDP-glucose => 1,3-beta-D-Glucan. UDP-glucose + 1,3-beta-D-Glucan <=> UDP + 1,3-beta-D-Glucan (R03118, EC 2.4.1.34). Catalysed by 1,3-beta-glucan synthase: FKS1 (AKAW2_51899S).
- 1,3-beta-D-Glucan => D-Glucose. 1,3-beta-D-Glucan + H2O <=> D-Glucose + 1,3-beta-D-Glucan (R00308, EC 3.2.1.39, 3.2.1.58). Catalysed by glucan endo-1,3-beta-D-glucosidase: AKAW2_50900S; glucan 1,3-beta-glucosidase: AKAW2_10369S, AKAW2_11092S, BGL2 (AKAW2_30671S), EXG1 (AKAW2_31188A), AKAW2_80667S.
- beta-D-Glucoside => D-Glucose. beta-D-Glucoside + H2O <=> D-Glucose + ROH (R03527, EC 3.2.1.21). Catalysed by beta-glucosidase: AKAW2_50772A; beta-glucosidase: AKAW2_11320A, AKAW2_11596S, AKAW2_31238A, AKAW2_40871A, AKAW2_50906S, AKAW2_51528S, AKAW2_52066S, AKAW2_60265A, AKAW2_60506S, AKAW2_70933S, AKAW2_70948A, AKAW2_80034S, AKAW2_80545A.

Other genes on the map:
- AKAW2_11414A: uncharacterized protein [K22337]
- AKAW2_20164A: uncharacterized protein [K22337]

Compounds on the reference map, across all species:
UDP-glucose; D-Glucose; D-Fructose 6-phosphate; Sucrose; D-Glucose 6-phosphate; D-Fructose; D-Glucose 1-phosphate; Cellobiose; Maltose; Isomaltose; Starch; Dextran; GDP-glucose; ADP-glucose; CDP-glucose; beta-D-Glucose 1-phosphate; alpha,alpha'-Trehalose 6-phosphate; Amylose; Dextrin; Cellulose; beta-D-Glucoside; 1,3-beta-D-Glucan; Cyclomaltodextrin; alpha,alpha-Trehalose; alpha-D-Glucose 1,6-bisphosphate; Levanbiose; Cellodextrin; Maltodextrin; Sucrose 6'-phosphate; Maltose 6'-phosphate; (2,1-beta-D-Fructosyl)n; 6-Phospho-beta-D-glucosyl-(1,4)-D-glucose; 3-Ketosucrose; Levan; 1-alpha-D-[(1->4)-alpha-D-Glucosyl](n-1)-alpha-D-glucopyranoside; Sucrose 6-phosphate; alpha-Maltose 1-phosphate

The pathway described above: Starch and sucrose metabolism - Aspergillus luchuensis
KEGG pathway aluc00500
Class: Metabolism > Carbohydrate metabolism

Modules complete in this genome:
- Glycogen degradation, glycogen => glucose-6P (M00855)

Related pathways:
- Glycolysis / Gluconeogenesis; Amino sugar and nucleotide sugar metabolism
